Glycerophospholipid metabolism in Mycobacterium malmoense IP1130001
Subsystem of EMBL GEMs Mycobacterium malmoense IP1130001, a genome-scale metabolic model of Mycobacterium malmoense IP1130001. It holds 75 reactions and 20 genes.
The model file names no subsystems; reactions are grouped by the subsystem or pathway that their identifiers have in BiGG, VMH, KEGG or MetaCyc, so a group may be only a fragment of its pathway.

- 1,2-Diacyl-sn-glycerol (dihexadecanoyl, n-C16:0) + ATP → ADP + H+ + 1,2-dihexadecanoyl-sn-glycerol 3-phosphate in the cytosol. Diacylglycerol kinase (n-C16:0) (EC 2.7.1.107), encoded by WP_071511192.1.
- CTP + H+ + 1,2-dihexadecanoyl-sn-glycerol 3-phosphate → CDP-1,2-dihexadecanoylglycerol + Diphosphate in the cytosol. CDP-diacylglycerol synthetase (n-C16:0) (EC 2.7.7.41), encoded by WP_071510281.1 or WP_083010011.1.
- CDP-1,2-dihexadecanoylglycerol + Myo-Inositol → CMP + H+ + Phosphatidyl 1D myo inositol in the cytosol. CDPPT160, encoded by WP_071511511.1.
- CDP-1,2-dihexadecanoylglycerol + Glycerol 3-phosphate → CMP + H+ + Phosphatidylglycerophosphate (dihexadecanoyl, n-C16:0) in the cytosol. Phosphatidylglycerol synthase (n-C16:0) (EC 2.7.8.5), encoded by WP_071509090.1 or WP_083009640.1.
- H2O + Phosphatidylglycerophosphate (dihexadecanoyl, n-C16:0) → Phosphatidylglycerol (dihexadecanoyl, n-C16:0) + Phosphate in the cytosol. Phosphatidylglycerol phosphate phosphatase (n-C16:0) (EC 3.1.3.27), no gene assigned.
- CDP-1,2-dihexadecanoylglycerol + L-Serine → CMP + H+ + Phosphatidylserine (dihexadecanoyl, n-C16:0) in the cytosol. Phosphatidylserine syntase (n-C16:0) (EC 2.7.8.8), encoded by WP_083011574.1.
- H+ + Phosphatidylserine (dihexadecanoyl, n-C16:0) → CO2 + Phosphatidylethanolamine (dihexadecanoyl, n-C16:0) in the cytosol. Phosphatidylserine decarboxylase (n-C16:0) (EC 4.1.1.65), encoded by WP_083011573.1.
- 1,2-Diacyl-sn-glycerol (dioctadecanoyl, n-C18:0) + ATP → ADP + H+ + 1,2-dioctadecanoyl-sn-glycerol 3-phosphate in the cytosol. Diacylglycerol kinase (n-C18:0), no gene assigned.
- CTP + H+ + 1,2-dioctadecanoyl-sn-glycerol 3-phosphate → CDP-1,2-dioctadecanoylglycerol + Diphosphate in the cytosol. CDP-diacylglycerol synthetase (n-C18:0) (EC 2.7.7.41), encoded by WP_083010011.1.
- CDP-1,2-dioctadecanoylglycerol + L-Serine → CMP + H+ + Phosphatidylserine (dioctadecanoyl, n-C18:0) in the cytosol. Phosphatidylserine syntase (n-C18:0) (EC 2.7.8.8), encoded by WP_083011574.1.
- H+ + Phosphatidylserine (dioctadecanoyl, n-C18:0) → CO2 + Phosphatidylethanolamine (dioctadecanoyl, n-C18:0) in the cytosol. Phosphatidylserine decarboxylase (n-C18:0) (EC 4.1.1.65), encoded by WP_083011573.1.
- 2-dodecanoyl-sn-glycerol 3-phosphate + H2O → Dodecanoate (n-C12:0) + Glycerol 3-phosphate + 2 H+ in the cytosol. Lysophospholipase L2 (2-acylglycerophosphotidate, n-C12:0) (EC 3.1.1.5), no gene assigned.
- 2-Acyl-sn-glycero-3-phosphoethanolamine (n-C12:0) + ATP + Dodecanoate (n-C12:0) → AMP + Phosphatidylethanolamine (didodecanoyl, n-C12:0) + Diphosphate in the cytosol. 2-acyl-glycerophospho-ethanolamine acyltransferase (n-C12:0), no gene assigned.
- 2-Acyl-sn-glycero-3-phosphoglycerol (n-C12:0) + ATP + Dodecanoate (n-C12:0) → AMP + Phosphatidylglycerol (didodecanoyl, n-C12:0) + Diphosphate in the cytosol. 2-acyl-glycerophospho-glycerol acyltransferase (n-C12:0), no gene assigned.
- Dodecanoyl-ACP (n-C12:0ACP) + Glycerol 3-phosphate → 1-dodecanoyl-sn-glycerol 3-phosphate + Acyl carrier protein in the cytosol. Glycerol-3-phosphate acyltransferase (C12:0) (EC 2.3.1.15), no gene assigned.
- 1-dodecanoyl-sn-glycerol 3-phosphate + Dodecanoyl-ACP (n-C12:0ACP) → Acyl carrier protein + 1,2-didodecanoyl-sn-glycerol 3-phosphate in the cytosol. 1-tetradecanoyl-sn-glycerol 3-phosphate O-acyltransferase (n-C12:0) (EC 2.3.1.51), encoded by WP_083010561.1.
- CTP + H+ + 1,2-didodecanoyl-sn-glycerol 3-phosphate → CDP-1,2-didodecanoylglycerol + Diphosphate in the cytosol. CDP-diacylglycerol synthetase (n-C12:0) (EC 2.7.7.41), encoded by WP_083010011.1.
- CDP-1,2-didodecanoylglycerol + H2O → CMP + 2 H+ + 1,2-didodecanoyl-sn-glycerol 3-phosphate in the cytosol. CDP-Diacylglycerol pyrophostatase (n-C12:0) (EC 3.6.1.26), no gene assigned.
- Glycerol 3-phosphate + Myristoyl-ACP (n-C14:0ACP) → 1-tetradecanoyl-sn-glycerol 3-phosphate + Acyl carrier protein in the cytosol. Glycerol-3-phosphate acyltransferase (C14:0) (EC 2.3.1.15), no gene assigned.
- 1-tetradecanoyl-sn-glycerol 3-phosphate + Myristoyl-ACP (n-C14:0ACP) → Acyl carrier protein + 1,2-ditetradecanoyl-sn-glycerol 3-phosphate in the cytosol. 1-tetradecanoyl-sn-glycerol 3-phosphate O-acyltransferase (n-C14:0) (EC 2.3.1.51), encoded by WP_083010561.1.
- CTP + H+ + 1,2-ditetradecanoyl-sn-glycerol 3-phosphate → CDP-1,2-ditetradecanoylglycerol + Diphosphate in the cytosol. CDP-diacylglycerol synthetase (n-C14:0) (EC 2.7.7.41), encoded by WP_083010011.1.
- CDP-1,2-ditetradecanoylglycerol + H2O → CMP + 2 H+ + 1,2-ditetradecanoyl-sn-glycerol 3-phosphate in the cytosol. CDP-Diacylglycerol pyrophostatase (n-C14:0) (EC 3.6.1.26), no gene assigned.
- Glycerol 3-phosphate + Cis-tetradec-7-enoyl-[acyl-carrier protein] (n-C14:1) → 1-tetradec-7-enoyl-sn-glycerol 3-phosphate + Acyl carrier protein in the cytosol. Glycerol-3-phosphate acyltransferase (C14:1) (EC 2.3.1.15), no gene assigned.
- 1-tetradec-7-enoyl-sn-glycerol 3-phosphate + Cis-tetradec-7-enoyl-[acyl-carrier protein] (n-C14:1) → Acyl carrier protein + 1,2-ditetradec-7-enoyl-sn-glycerol 3-phosphate in the cytosol. 1-tetradec-7-enoyl-sn-glycerol 3-phosphate O-acyltransferase (n-C14:1) (EC 2.3.1.51), encoded by WP_083010561.1.
- Glycerol 3-phosphate + Palmitoyl-ACP (n-C16:0ACP) → 1-hexadecanoyl-sn-glycerol 3-phosphate + Acyl carrier protein in the cytosol. Glycerol-3-phosphate acyltransferase (C16:0) (EC 2.3.1.15), encoded by WP_083011246.1.
- 1-hexadecanoyl-sn-glycerol 3-phosphate + Palmitoyl-ACP (n-C16:0ACP) → Acyl carrier protein + 1,2-dihexadecanoyl-sn-glycerol 3-phosphate in the cytosol. 1-hexadecanoyl-sn-glycerol 3-phosphate O-acyltransferase (n-C16:0) (EC 2.3.1.51), encoded by WP_071511196.1 or WP_083010506.1 or WP_083010561.1 or WP_083012974.1.
- Glycerol 3-phosphate + Cis-hexadec-9-enoyl-[acyl-carrier protein] (n-C16:1) → 1-hexadec-9-enoyl-sn-glycerol 3-phosphate + Acyl carrier protein in the cytosol. Glycerol-3-phosphate acyltransferase (C16:1) (EC 2.3.1.15), no gene assigned.
- 1-hexadec-9-enoyl-sn-glycerol 3-phosphate + Cis-hexadec-9-enoyl-[acyl-carrier protein] (n-C16:1) → Acyl carrier protein + 1,2-dihexadec-9-enoyl-sn-glycerol 3-phosphate in the cytosol. 1-hexadec-7-enoyl-sn-glycerol 3-phosphate O-acyltransferase (n-C16:1) (EC 2.3.1.51), encoded by WP_071511196.1 or WP_083010561.1.
- Glycerol 3-phosphate + Octadecanoyl-ACP (n-C18:0ACP) → 1-octadecanoyl-sn-glycerol 3-phosphate + Acyl carrier protein in the cytosol. Glycerol-3-phosphate acyltransferase (C18:0) (EC 2.3.1.15), no gene assigned.
- 1-octadecanoyl-sn-glycerol 3-phosphate + Octadecanoyl-ACP (n-C18:0ACP) → Acyl carrier protein + 1,2-dioctadecanoyl-sn-glycerol 3-phosphate in the cytosol. 1-octadecanoyl-sn-glycerol 3-phosphate O-acyltransferase (n-C18:0) (EC 2.3.1.51), encoded by WP_071511196.1 or WP_083010561.1.
- Glycerol 3-phosphate + Cis-octadec-11-enoyl-[acyl-carrier protein] (n-C18:1) → 1-octadec-11-enoyl-sn-glycerol 3-phosphate + Acyl carrier protein in the cytosol. Glycerol-3-phosphate acyltransferase (C18:1) (EC 2.3.1.15), no gene assigned.
- 1-octadec-11-enoyl-sn-glycerol 3-phosphate + Cis-octadec-11-enoyl-[acyl-carrier protein] (n-C18:1) → Acyl carrier protein + 1,2-dioctadec-11-enoyl-sn-glycerol 3-phosphate in the cytosol. 1-octadec-7-enoyl-sn-glycerol 3-phosphate O-acyltransferase (n-C18:1) (EC 2.3.1.51), encoded by WP_071511196.1 or WP_083010561.1.
- CTP + H+ + 1,2-dioctadec-11-enoyl-sn-glycerol 3-phosphate → CDP-1,2-dioctadec-11-enoylglycerol + Diphosphate in the cytosol. CDP-diacylglycerol synthetase (n-C18:1) (EC 2.7.7.41), encoded by WP_083010011.1.
- CDP-1,2-dioctadec-11-enoylglycerol + H2O → CMP + 2 H+ + 1,2-dioctadec-11-enoyl-sn-glycerol 3-phosphate in the cytosol. CDP-Diacylglycerol pyrophostatase (n-C18:1) (EC 3.6.1.26), no gene assigned.
- Glycerol 3-phosphate + NAD+ ⇌ Dihydroxyacetone phosphate + H+ + NADH in the cytosol. Glycerol-3-phosphate dehydrogenase (NAD) (EC 1.1.1.94), encoded by WP_071512124.1 or WP_071513282.1 or WP_083010539.1 or WP_083011300.1.
- 2-tetradecanoyl-sn-glycerol 3-phosphate + H2O → Glycerol 3-phosphate + 2 H+ + Tetradecanoate (n-C14:0) in the cytosol. Lysophospholipase L2 (2-acylglycerophosphotidate, n-C14:0) (EC 3.1.1.5), no gene assigned.
- 2-Acyl-sn-glycero-3-phosphoethanolamine (n-C14:0) + ATP + Tetradecanoate (n-C14:0) → AMP + Phosphatidylethanolamine (ditetradecanoyl, n-C14:0) + Diphosphate in the cytosol. 2-acyl-glycerophospho-ethanolamine acyltransferase (n-C14:0), no gene assigned.
- 2-Acyl-sn-glycero-3-phosphoglycerol (n-C14:0) + ATP + Tetradecanoate (n-C14:0) → AMP + Phosphatidylglycerol (ditetradecanoyl, n-C14:0) + Diphosphate in the cytosol. 2-acyl-glycerophospho-glycerol acyltransferase (n-C14:0), no gene assigned.
- 2-tetradec-7-enoyl-sn-glycerol 3-phosphate + H2O → Glycerol 3-phosphate + 2 H+ + Tetradecenoate (n-C14:1) in the cytosol. Lysophospholipase L2 (2-acylglycerophosphotidate, n-C14:1) (EC 3.1.1.5), no gene assigned.
- 2-Acyl-sn-glycero-3-phosphoethanolamine (n-C14:1) + ATP + Tetradecenoate (n-C14:1) → AMP + Phosphatidylethanolamine (ditetradec-7-enoyl, n-C14:1) + Diphosphate in the cytosol. 2-acyl-glycerophospho-ethanolamine acyltransferase (n-C14:1), no gene assigned.
- 2-Acyl-sn-glycero-3-phosphoglycerol (n-C14:1) + ATP + Tetradecenoate (n-C14:1) → AMP + Phosphatidylglycerol (ditetradec-7-enoyl, n-C14:1) + Diphosphate in the cytosol. 2-acyl-glycerophospho-glycerol acyltransferase (n-C14:1), no gene assigned.
- 2-hexadec-9-enoyl-sn-glycerol 3-phosphate + H2O → Glycerol 3-phosphate + 2 H+ + Hexadecenoate (n-C16:1) in the cytosol. Lysophospholipase L2 (2-acylglycerophosphotidate, n-C16:1), no gene assigned.
- 2-Acyl-sn-glycero-3-phosphoethanolamine (n-C16:1) + ATP + Hexadecenoate (n-C16:1) → AMP + Phosphatidylethanolamine (dihexadec-9enoyl, n-C16:1) + Diphosphate in the cytosol. 2-acyl-glycerophospho-ethanolamine acyltransferase (n-C16:1), no gene assigned.
- 2-Acyl-sn-glycero-3-phosphoglycerol (n-C16:1) + ATP + Hexadecenoate (n-C16:1) → AMP + Phosphatidylglycerol (dihexadec-9-enoyl, n-C16:1) + Diphosphate in the cytosol. 2-acyl-glycerophospho-glycerol acyltransferase (n-C16:1), no gene assigned.
- 2-octadec-11-enoyl-sn-glycerol 3-phosphate + H2O → Glycerol 3-phosphate + 2 H+ + Octadecenoate (n-C18:1) in the cytosol. Lysophospholipase L2 (2-acylglycerophosphotidate, n-C18:1), no gene assigned.
- 2-Acyl-sn-glycero-3-phosphoglycerol (n-C18:1) + ATP + Octadecenoate (n-C18:1) → AMP + Phosphatidylglycerol (dioctadec-11-enoyl, n-C18:1) + Diphosphate in the cytosol. 2-acyl-glycerophospho-glycerol acyltransferase (n-C18:1), no gene assigned.
- 2-Acyl-sn-glycero-3-phosphoethanolamine (n-C16:0) + H2O → Sn-Glycero-3-phosphoethanolamine + H+ + Hexadecanoate (n-C16:0) in the cytosol. Lysophospholipase L2 (2-acylglycerophosphoethanolamine, n-C16:0) (EC 3.1.1.5), encoded by WP_071508790.1.
- Sn-Glycero-3-phosphoethanolamine + H2O → Ethanolamine + Glycerol 3-phosphate + H+ in the cytosol. Glycerophosphodiester phosphodiesterase (Glycerophosphoethanolamine) (EC 3.1.4.46), encoded by WP_071509547.1 or WP_083010189.1.
- 2-Acyl-sn-glycero-3-phosphoethanolamine (n-C18:0) + H2O → Sn-Glycero-3-phosphoethanolamine + H+ + Octadecanoate (n-C18:0) in the cytosol. Lysophospholipase L2 (2-acylglycerophosphoethanolamine, n-C18:0) (EC 3.1.1.5), encoded by WP_071508790.1.
- 2-Acyl-sn-glycero-3-phosphoglycerol (n-C18:0) + ATP + Octadecanoate (n-C18:0) → AMP + Phosphatidylglycerol (dioctadecanoyl, n-C18:0) + Diphosphate in the cytosol. 2-acyl-glycerophospho-glycerol acyltransferase (n-C18:0), no gene assigned.
- 2-Acyl-sn-glycero-3-phosphoglycerol (n-C16:0) + H2O → Glycerophosphoglycerol + H+ + Hexadecanoate (n-C16:0) in the cytosol. Lysophospholipase L2 (2-acylglycerophosphoglycerol, n-C16:0), no gene assigned.
- Glycerophosphoglycerol + H2O → Glycerol + Glycerol 3-phosphate + H+ in the cytosol. Glycerophosphodiester phosphodiesterase (Glycerophosphoglycerol) (EC 3.1.4.46), encoded by WP_083010189.1.
- H2O + 1,2-dioctadecanoyl-sn-glycerol 3-phosphate → 1,2-Diacyl-sn-glycerol (dioctadecanoyl, n-C18:0) + Phosphate in the periplasm. Phosphatidate phosphatase (periplasmic, n-C18:0), no gene assigned.
- H2O + 1,2-didodecanoyl-sn-glycerol 3-phosphate → 2-dodecanoyl-sn-glycerol 3-phosphate + Dodecanoate (n-C12:0) in the periplasm. Phospholipase A1 (phosphatidate, n-C12:0) (periplasm) (EC 3.1.1.32), no gene assigned.
- H2O + 1,2-ditetradecanoyl-sn-glycerol 3-phosphate → 2-tetradecanoyl-sn-glycerol 3-phosphate + Tetradecanoate (n-C14:0) in the periplasm. Phospholipase A1 (phosphatidate, n-C14:0) (periplasm) (EC 3.1.1.32), no gene assigned.
- H2O + 1,2-ditetradec-7-enoyl-sn-glycerol 3-phosphate → 2-tetradec-7-enoyl-sn-glycerol 3-phosphate + Tetradecenoate (n-C14:1) in the periplasm. Phospholipase A1 (phosphatidate, n-C14:1) (periplasm) (EC 3.1.1.32), no gene assigned.
- H2O + 1,2-dihexadec-9-enoyl-sn-glycerol 3-phosphate → 2-hexadec-9-enoyl-sn-glycerol 3-phosphate + Hexadecenoate (n-C16:1) in the periplasm. Phospholipase A1 (phosphatidate, n-C16:1) (periplasm), no gene assigned.
- H2O + 1,2-dioctadec-11-enoyl-sn-glycerol 3-phosphate → 2-octadec-11-enoyl-sn-glycerol 3-phosphate + Octadecenoate (n-C18:1) in the periplasm. Phospholipase A1 (phosphatidate, n-C18:1) (periplasm), no gene assigned.
- H2O + Phosphatidylethanolamine (didodecanoyl, n-C12:0) → 2-Acyl-sn-glycero-3-phosphoethanolamine (n-C12:0) + Dodecanoate (n-C12:0) + H+ in the periplasm. Phospholipase A1 (phosphatidylethanolamine, n-C12:0) (periplasm), no gene assigned.
- H2O + Phosphatidylethanolamine (ditetradecanoyl, n-C14:0) → 2-Acyl-sn-glycero-3-phosphoethanolamine (n-C14:0) + H+ + Tetradecanoate (n-C14:0) in the periplasm. Phospholipase A1 (phosphatidylethanolamine, n-C14:0) (periplasm), no gene assigned.
- H2O + Phosphatidylethanolamine (ditetradec-7-enoyl, n-C14:1) → 2-Acyl-sn-glycero-3-phosphoethanolamine (n-C14:1) + H+ + Tetradecenoate (n-C14:1) in the periplasm. Phospholipase A1 (phosphatidylethanolamine, n-C14:1) (periplasm), no gene assigned.
- H2O + Phosphatidylethanolamine (dihexadecanoyl, n-C16:0) → 2-Acyl-sn-glycero-3-phosphoethanolamine (n-C16:0) + H+ + Hexadecanoate (n-C16:0) in the periplasm. Phospholipase A1 (phosphatidylethanolamine, n-C16:0) (periplasm) (EC 3.1.1.32), no gene assigned.
- H2O + Phosphatidylethanolamine (dihexadec-9enoyl, n-C16:1) → 2-Acyl-sn-glycero-3-phosphoethanolamine (n-C16:1) + H+ + Hexadecenoate (n-C16:1) in the periplasm. Phospholipase A1 (phosphatidylethanolamine, n-C16:1) (periplasm), no gene assigned.
- H2O + Phosphatidylethanolamine (dioctadecanoyl, n-C18:0) → 2-Acyl-sn-glycero-3-phosphoethanolamine (n-C18:0) + H+ + Octadecanoate (n-C18:0) in the periplasm. Phospholipase A1 (phosphatidylethanolamine, n-C18:0) (periplasm) (EC 3.1.1.32), no gene assigned.
- H2O + Phosphatidylglycerol (didodecanoyl, n-C12:0) → 2-Acyl-sn-glycero-3-phosphoglycerol (n-C12:0) + Dodecanoate (n-C12:0) + H+ in the periplasm. Phospholipase A1 (phosphatidylglycerol, n-C12:0) (periplasm), no gene assigned.
- H2O + Phosphatidylglycerol (ditetradecanoyl, n-C14:0) → 2-Acyl-sn-glycero-3-phosphoglycerol (n-C14:0) + H+ + Tetradecanoate (n-C14:0) in the periplasm. Phospholipase A1 (phosphatidylglycerol, n-C14:0) (periplasm), no gene assigned.
- H2O + Phosphatidylglycerol (ditetradec-7-enoyl, n-C14:1) → 2-Acyl-sn-glycero-3-phosphoglycerol (n-C14:1) + H+ + Tetradecenoate (n-C14:1) in the periplasm. Phospholipase A1 (phosphatidylglycerol, n-C14:1) (periplasm), no gene assigned.
- H2O + Phosphatidylglycerol (dihexadecanoyl, n-C16:0) → 2-Acyl-sn-glycero-3-phosphoglycerol (n-C16:0) + H+ + Hexadecanoate (n-C16:0) in the periplasm. Phospholipase A1 (phosphatidylglycerol, n-C16:0) (periplasm), no gene assigned.
- H2O + Phosphatidylglycerol (dihexadec-9-enoyl, n-C16:1) → 2-Acyl-sn-glycero-3-phosphoglycerol (n-C16:1) + H+ + Hexadecenoate (n-C16:1) in the periplasm. Phospholipase A1 (phosphatidylglycerol, n-C16:1) (periplasm), no gene assigned.
- H2O + Phosphatidylglycerol (dioctadecanoyl, n-C18:0) → 2-Acyl-sn-glycero-3-phosphoglycerol (n-C18:0) + H+ + Octadecanoate (n-C18:0) in the periplasm. Phospholipase A1 (phosphatidylglycerol, n-C18:0) (periplasm), no gene assigned.
- H2O + Phosphatidylglycerol (dioctadec-11-enoyl, n-C18:1) → 2-Acyl-sn-glycero-3-phosphoglycerol (n-C18:1) + H+ + Octadecenoate (n-C18:1) in the periplasm. Phospholipase A1 (phosphatidylglycerol, n-C18:1) (periplasm), no gene assigned.
- H2O + Cdp diacylglycerol (C16:0, C19:0) → CMP + 2 H+ + 1,2-sn-glycerol 3-phosphate in the cytosol. CDP-Diacylglycerol pyrophostatase (C16:0, C19:0), no gene assigned.
- CTP + H+ + 1,2-sn-glycerol 3-phosphate → Diphosphate + Cdp diacylglycerol (C16:0, C19:0) in the cytosol. CDP-diacylglycerol synthetase (C16:0, C19:0), encoded by WP_071510281.1.
- H2O + Cdp diacylglycerol (C19:0, C19:0) → CMP + 2 H+ + 1,2-sn-glycerol 3-phosphate in the cytosol. CDAPPA190, no gene assigned.
- CTP + H+ + 1,2-sn-glycerol 3-phosphate → Diphosphate + Cdp diacylglycerol (C19:0, C19:0) in the cytosol. DASYN190190, encoded by WP_071510281.1.

Genes: WP_083010561.1, WP_071511196.1, WP_083010506.1, WP_083012974.1, WP_071511511.1, WP_071511192.1, WP_083010011.1, WP_071510281.1, WP_083011246.1, WP_071512124.1, WP_071513282.1, WP_083010539.1, WP_083011300.1, WP_071509547.1, WP_083010189.1, WP_071508790.1, WP_071509090.1, WP_083009640.1, WP_083011573.1, WP_083011574.1